Organism: Medicago truncatula
Source: MapMan bin assignment (PLAZA 5.0)

Genes assigned to this bin (1):
- Medtr4g011180

MapMan bin: Clade-specific metabolism > Brassicaceae > glucosinolate biosynthesis > methylthioalkylmalate isomerase heterodimer > small subunit
Identifier: 30.1.1.3.2
Parent bin: Clade-specific metabolism > Brassicaceae > glucosinolate biosynthesis > methylthioalkylmalate isomerase heterodimer
